L-serine biosynthesis in Gracilibacillus thailandensis

Class: Amino-acid biosynthesis. Proteins placed by automatic annotation (unreviewed entries).

Sub-pathway: L-serine from 3-phospho-D-glycerate
Step 1 of 3: phosphoglycerate dehydrogenase (EC 1.1.1.95); 2-oxoglutarate reductase (EC 1.1.1.399). Genes: GH885_15295 (A0A6N7R254)
  (2R)-3-phosphoglycerate + NAD(+) = 3-phosphooxypyruvate + NADH + H(+) [RHEA:12641]
  (R)-2-hydroxyglutarate + NAD(+) = 2-oxoglutarate + NADH + H(+) [RHEA:49612]
Step 2 of 3: phosphoserine transaminase (EC 2.6.1.52). Genes: serC (GH885_00515, A0A6N7R252)
  O-phospho-L-serine + 2-oxoglutarate = 3-phosphooxypyruvate + L-glutamate [RHEA:14329]
  4-(phosphooxy)-L-threonine + 2-oxoglutarate = (R)-3-hydroxy-2-oxo-4-phosphooxybutanoate + L-glutamate [RHEA:16573]
